# Nucleocytoplasmic transport - Triplophysa rosa
KEGG pathway tros03013
Organism: Triplophysa rosa (Eukaryotes > Animals > Fishes > Cypriniformes)
Projected from a reference pathway through KEGG orthologs, so not all of it need apply to this organism.
Class: Genetic Information Processing > Translation

[Genes]
- eef1a1l3 (130547305): elongation factor 1-alpha-like [K03231]
- eef1a1a (130559131): elongation factor 1-alpha 1a [K03231]
- 130567052: elongation factor 1-alpha [K03231]
- 130567053: elongation factor 1-alpha-like [K03231]
- eef1a2 (130571990): elongation factor 1-alpha 2 [K03231]
- senp2 (130557122): sentrin-specific protease 2 (axin associating molecule) [K03345; EC 3.4.22.68]
- nmd3 (130564826): 60S ribosomal export protein NMD3 [K07562]
- ran (130564221): GTP-binding nuclear protein Ran [K07936]
- tpra (130553769): nucleoprotein TPR [K09291]
- tprb (130565802): nucleoprotein TPR [K09291]
- ube2ib (130547193): SUMO-conjugating enzyme UBC9-A [K10577]
- ube2ia (130561357): SUMO-conjugating enzyme UBC9-B [K10577]
- 130561889: SUMO-conjugating enzyme UBC9-like [K10577]
- sumo3b (130555730): small ubiquitin-related modifier 3 [K12160]
- sumo3a (130556740): small ubiquitin-related modifier 3-like [K12160]
- sumo1 (130556795): small ubiquitin-related modifier 1 [K12160]
- sumo2b (130561178): small ubiquitin-related modifier 2 [K12160]
- ranbp2 (130556179): E3 SUMO-protein ligase RanBP2 [K12172; EC 2.3.2.-]
- ddx39b (130567262): DEAD (Asp-Glu-Ala-Asp) box polypeptide 39B isoform X1 [K12812; EC 5.6.2.7]
- acin1b (130551766): apoptotic chromatin condensation inducer 1b [K12875]
- acin1a (130554142): apoptotic chromatin condensation inducer in the nucleus [K12875]
- rbm8a (130557502): RNA-binding protein 8A isoform X1 [K12876]
- magoh (130567957): protein mago nashi homolog [K12877]
- thoc1 (130554567): THO complex subunit 1 [K12878]
- thoc3 (130563871): THO complex subunit 3 [K12880]
- alyref (130562206): THO complex subunit 4 [K12881]
- ncbp1 (130563512): nuclear cap-binding protein subunit 1 isoform X1 [K12882]
- ncbp2 (130548831): nuclear cap-binding protein subunit 2 [K12883]
- 130571046: eukaryotic initiation factor 4A-III [K13025; EC 5.6.2.7]
- pnn (130560038): pinin [K13114]
- snupn (130551607): LOW QUALITY PROTEIN: snurportin-1 [K13151]
- srrm1 (130560284): serine/arginine repetitive matrix protein 1 isoform X1 [K13171]
- thoc5 (130551784): THO complex subunit 5 homolog isoform X1 [K13174]
- thoc6 (130561581): THO complex subunit 6 homolog [K13175]
- thoc7 (130570930): THO complex subunit 7 homolog [K13176]
- sec13 (130548794): protein SEC13 homolog [K14004]
- nxf1a (130564167): nuclear RNA export factor [K14284]
- nxf1b (130569939): nuclear RNA export factor [K14284]
- nxt2 (130563801): NTF2-related export protein 1/2 [K14285]
- xpot (130547832): exportin-T [K14288]
- 130559254: exportin-5 [K14289]
- xpo1a (130553502): exportin-1 [K14290]
- xpo1b (130560712): exportin-1 [K14290]
- phax (130545765): phosphorylated adapter RNA export protein [K14291]
- kpnb1 (130550610): importin subunit beta-1 [K14293]
- pym1 (130567707): partner of Y14 and mago [K14294]
- nup50 (130547726): nuclear pore complex protein Nup50 [K14295]
- nup153 (130567100): nuclear pore complex protein Nup153 [K14296]
- nup98 (130570212): nuclear pore complex protein Nup98-Nup96 [K14297]
- rae1 (130556737): mRNA export factor [K14298]
- 130558027: nucleoporin SEH1-like [K14299]
- seh1l (130566544): nucleoporin SEH1 isoform X1 [K14299]
- nup133 (130553674): nuclear pore complex protein Nup133 [K14300]
- nup107 (130548189): nuclear pore complex protein Nup107 [K14301]
- nup37 (130548182): nuclear pore complex protein Nup37 [K14302]
- nup160 (130551365): nuclear pore complex protein Nup160 [K14303]
- nup85 (130561104): nuclear pore complex protein Nup85 [K14304]
- nup43 (130565826): nuclear pore complex protein Nup43 [K14305]
- nup62l (130563371): nuclear pore complex protein Nup62 [K14306]
- nup58 (130547257): nucleoporin p58/p45 [K14307]
- nup54 (130550203): nuclear pore complex protein Nup54 [K14308]
- nup93 (130562713): nuclear pore complex protein Nup93 [K14309]
- nup205 (130562450): nuclear pore complex protein Nup205 [K14310]
- nup188 (130569805): nuclear pore complex protein Nup188 [K14311]
- nup155 (130546413): nuclear pore complex protein Nup155 [K14312]
- nup35 (130563405): nuclear pore complex protein Nup53 [K14313]
- nup210 (130546257): nuclear pore complex protein Nup210 [K14314]
- 130558379: nuclear pore complex protein Nup210 [K14314]
- ndc1 (130553994): nucleoporin NDC1 [K14315]
- pom121 (130546063): nuclear pore complex protein Nup121 [K14316]
- nup214 (130564992): nuclear pore complex protein Nup214 [K14317]
- nup88 (130570117): nuclear pore complex protein Nup88 [K14318]
- rangap1a (130561106): Ran GTPase-activating protein 1 [K14319]
- rangap1b (130569166): Ran GTPase-activating protein 1 [K14319]
- aaas (130555751): aladin [K14320]
- nup42 (130566492): nucleoporin-like protein 2 [K14321]
- casc3 (130561477): protein CASC3 [K14323]
- sap18 (130555824): histone deacetylase complex subunit SAP18 [K14324]
- rnps1 (130562106): RNA-binding protein with serine-rich domain 1 [K14325]
- upf1 (130554476): regulator of nonsense transcripts 1 [K14326; EC 5.6.2.5, 5.6.2.3]
- upf2 (130547600): regulator of nonsense transcripts 2 [K14327]
- upf3a (130556055): regulator of nonsense transcripts 3 [K14328]
- upf3b (130563747): regulator of nonsense transcripts 3 [K14328]
- kpna5 (130557642): importin subunit alpha-6/7 [K15042]
- kpna6 (130566834): importin subunit alpha-6/7 [K15042]
- kpna7 (130546214): importin subunit alpha-1/8 [K15043]
- 130556259: importin subunit alpha-1/8 [K15043]
- kpna2 (130561509): importin subunit alpha-1/8 [K15043]
- tnpo3 (130547814): transportin-3 [K15436]
- cse1l (130571532): exportin-2 (importin alpha re-exporter) [K18423]
- xpo7 (130546358): exportin-7 [K18460]
- ddx19a (130545164): ATP-dependent RNA helicase DDX19/DBP5 [K18655; EC 5.6.2.7]
- ddx19b (130571720): ATP-dependent RNA helicase DDX19/DBP5 [K18655; EC 5.6.2.7]
- gle1 (130568492): nucleoporin GLE1 [K18723]
- tnpo2b (130552710): transportin-2 [K18727]
- tnpo2a (130561402): transportin-2 [K18727]
- 130551016: transportin-1 [K18752]
- tnpo1 (130565941): transportin-1 [K18752]
- ipo8 (130547615): importin-8 [K18755]
- ipo4 (130546961): importin-4 [K20221]
- ipo5 (130553148): importin-5 [K20222]
- ipo7 (130552042): importin-7 [K20223]
- ipo9 (130571582): importin-9 [K20224]
- tmem33 (130563781): transmembrane protein 33 [K20724]
- kpna3 (130553569): importin subunit alpha-4/3 [K23583]
- kpna4 (130565017): importin subunit alpha-4/3 [K23583]
- kpna1 (130546784): importin subunit alpha-5 [K23940]
- ahctf1 (130560407): protein ELYS [K25129]
- ipo11 (130567885): importin-11 [K25201]
- xpo4 (130555813): exportin-4 [K25203]
- xpo6 (130561883): exportin-6 [K25204]
